Toluene degradation in Acinetobacter proteolyticus
Subsystem of 1217713.3 (emmamglass/ProbioticsAndWomensHealth), a genome-scale metabolic model of Acinetobacter proteolyticus. It holds 9 reactions and 8 genes.
The model file names no subsystems; reactions are grouped by the subsystem or pathway that their identifiers have in BiGG, VMH, KEGG or MetaCyc, so a group may be only a fragment of its pathway.
The model names genes by KEGG entries, such as ads:FPL17_09055. These are probably homologs, not this organism's own genes.

1. 4-Methylcatechol:oxygen 1,2-oxidoreductase(decyclizing), EC 1.13.11.1
   4-Methylcatechol + O2 → 3-Methyl-cis,cis-muconate + 2 H+  (cytosol)
   Genes: ads:FPL17_09055

2. muconate cycloisomerase, EC 5.5.1.1
   H+ + 3-Methyl-cis,cis-muconate ⇌ 3-Methylmuconolactone  (cytosol)
   Genes: ads:FPL17_09045

3. 4-Methylmuconolactone lyase (decyclizing), EC 5.5.1.1, 5.5.1.7
   4-Methylmuconolactone → H+ + 3-Methyl-cis,cis-muconate  (cytosol)
   Genes: ads:FPL17_09045

4. Dienelactone Hydrolase, EC 3.1.1.45
   2-Chloro-5-methyl-cis-dienelactone + H2O ⇌ 2-Chloro-5-methylmaleylacetate + H+  (cytosol)
   Genes: ads:FPL17_07550 or cap:CLDAP_13410 or xba:C7S18_18470 or dpg:DESPIGER_0862

5. Dienelactone Hydrolase, EC 3.1.1.45
   3-Chloro-2-methylmaleylacetate + H+ → 3-Chloro-2-methyldienelactone + H2O  (cytosol)
   Genes: ads:FPL17_07550 or cap:CLDAP_13410 or xba:C7S18_18470 or dpg:DESPIGER_0862

6. Aromatic Alcohol:Nad+ Oxidoreductase, EC 1.1.1.90
   Phenylcarbinol + NAD ⇌ Benzaldehyde + NADH + H+  (cytosol)
   Genes: agu:AS4_15690

7. Benzaldehyde:NAD+ oxidoreductase, EC 1.2.1.28, 1.2.1.29
   H2O + NAD + Benzaldehyde ⇌ NADH + 2 H+ + Benzoate  (cytosol)
   Genes: ads:FPL17_05925

8. 3-hydroxybenzaldehyde:NAD+ oxidoreductase, EC 1.2.1.28, 1.2.1.64
   3-Hydroxybenzaldehyde + H2O + NAD ⇌ 3-Hydroxybenzoate + NADH + 2 H+  (cytosol)
   Genes: ads:FPL17_05925

9. 4-hydroxybenzaldehyde:NAD+ oxidoreductase, EC 1.2.1.28, 1.2.1.64
   p-Hydroxybenzaldehyde + H2O + NAD ⇌ NADH + 2 H+ + 4-Hydroxybenzoate  (cytosol)
   Genes: ads:FPL17_05925

Genes: ads:FPL17_09055, ads:FPL17_09045, ads:FPL17_07550, cap:CLDAP_13410, xba:C7S18_18470, dpg:DESPIGER_0862, agu:AS4_15690, ads:FPL17_05925